Organism: Setaria viridis
Source: MapMan bin assignment (PLAZA 5.0)

Genes assigned to this bin (3):
- LOC117833779 (nicotinamidase 1)
- LOC117860817 (nicotinamidase 1)
- LOC117865490 (nicotinamidase 2)

MapMan bin: Coenzyme metabolism > NAD/NADP biosynthesis > Preiss-Handler salvage pathway > nicotinamidase (NIC)
Identifier: 7.9.2.1
Parent bin: Coenzyme metabolism > NAD/NADP biosynthesis > Preiss-Handler salvage pathway
